Virgibacillus sp. CBA3643

Carbohydrate-active enzymes of this genome, by CAZy family (locus or protein name [GenBank protein]).
Taxonomy ID: 2942278
Lineage: cellular organisms; Bacteria; Bacillati; Bacillota; Bacilli; Caryophanales; Bacillaceae; Virgibacillus; unclassified Virgibacillus
Glycoside Hydrolases (GH) in 27 proteins; GlycosylTransferases (GT) in 25 proteins; Carbohydrate Esterases (CE) in 4 proteins; Carbohydrate-Binding Modules (CBM) in 14 proteins

GH1 (1): Vir3643_06275 [XGA32969.1]
GH2 (1): Vir3643_06175 [XGA32222.1]
GH3 (6): Vir3643_16315 [XGA30570.1]; Vir3643_15750 [XGA30467.1]; Vir3643_16975 [XGA30693.1]; Vir3643_03755 (fragment) [XGA31808.1]; Vir3643_14330 [XGA30203.1]; Vir3643_03760 [XGA31809.1]
GH4 (3): Vir3643_06280 [XGA32242.1]; Vir3643_15720 [XGA30462.1]; Vir3643_16090 [XGA30532.1]
GH13 (1): Vir3643_07260 [XGA32419.1]
GH18 (1): Vir3643_19510 [XGA33153.1]
GH23 (2): Vir3643_17865 [XGA30860.1]; Vir3643_04490 [XGA31939.1]
GH43+CBM6+CBM66 (1): Vir3643_06165 [XGA32220.1]
GH73 (3): Vir3643_01635 [XGA31437.1]; Vir3643_11655 [XGA29706.1]; Vir3643_16800 [XGA30662.1]
GH84 (1): Vir3643_16320 (fragment) [XGA30571.1]
GH84+CBM32 (1): Vir3643_16300 [XGA30567.1]
GH89+CBM108 (1): Vir3643_16310 [XGA30569.1]
GH171 (1): Vir3643_15730 [XGA30464.1]
GHnc (1): Vir3643_10530 [XGA29499.1]
GT2 (5): Vir3643_03275 [XGA31721.1]; Vir3643_16860 [XGA30674.1]; Vir3643_16840 [XGA30670.1]; Vir3643_14650 [XGA30263.1]; Vir3643_16845 [XGA30671.1]
GT4 (8): Vir3643_16515 [XGA30608.1]; Vir3643_16870 [XGA30676.1]; Vir3643_06690 [XGA32315.1]; Vir3643_16530 [XGA30611.1]; Vir3643_16865 [XGA30675.1]; Vir3643_03300 [XGA31726.1]; Vir3643_03290 [XGA31724.1]; Vir3643_09830 (BshA) [XGA32893.1]
GT28 (2): Vir3643_13970 [XGA30137.1]; Vir3643_06835 [XGA32343.1]
GT51 (5): Vir3643_07165 [XGA32400.1]; Vir3643_00870 [XGA31308.1]; Vir3643_12500 [XGA29866.1]; Vir3643_09775 [XGA32882.1]; Vir3643_17395 [XGA30768.1]
GT119 (5): Vir3643_04610 [XGA31953.1]; Vir3643_13670 (FtsW) [XGA30082.1]; Vir3643_08645 (SpovE) [XGA32675.1]; Vir3643_13675 (RodA) [XGA30083.1]; Vir3643_08455 (FtsW) [XGA32640.1]
CE4 (3): Vir3643_05520 (PdaA) [XGA32120.1]; Vir3643_09270 [XGA32791.1]; Vir3643_01910 (PdaB) [XGA32921.1]
CE9 (1): Vir3643_14120 (NagA) [XGA30164.1]
CBM32+GH92+CBMnc (1): Vir3643_06125 [XGA32213.1]
CBM50 (3): Vir3643_11395 (SafA) [XGA29657.1]; Vir3643_19525 [XGA33156.1]; Vir3643_11915 (SpoviD) [XGA29757.1]
CBM50+CBM50 (2): Vir3643_17840 [XGA30855.1]; Vir3643_10200 [XGA29439.1]
CBM50+CBM50+CBM50 (1): Vir3643_16585 [XGA30622.1]
CBM50+CBM50+CBM50+GH18 (1): Vir3643_02990 [XGA31668.1]
CBM50+CBM50+GH18 (1): Vir3643_00535 [XGA31246.1]